Oleispira_sp__MAG_02__testmultiplegenomes_RAST_fbamodel_SEED_model (TheMEMOLab/SalmonMicrobialGenomeAtlas_SMGA): Biotin metabolism
Organism: Oleispira sp.
4 reactions and 4 genes.
The model file names no subsystems; reactions are grouped by the subsystem or pathway that their identifiers have in BiGG, VMH, KEGG or MetaCyc, so a group may be only a fragment of its pathway.

- L-Alanine + H+ + Pimeloyl-CoA → CoA + CO2 + 8-Amino-7-oxononanoate in the cytosol_0. 6 Carboxyhexanoyl CoA L alanine C carboxyhexanoyltransferase decarboxylating (EC 2.3.1.47), encoded by Oleispira_sp._MAG_02__testmultiplegenomes.RAST.CDS.412.
- S-Adenosyl-L-methionine + 8-Amino-7-oxononanoate ⇌ 7-8-Diaminononanoate + S-Adenosyl-4-methylthio-2-oxobutanoate in the cytosol_0. S-Adenosyl-L-methionine:8-amino-7-oxononanoate aminotransferase (EC 2.6.1.62), encoded by Oleispira_sp._MAG_02__testmultiplegenomes.RAST.CDS.2068.
- ATP + CO2 + 7-8-Diaminononanoate → ADP + Phosphate + 3 H+ + Dethiobiotin in the cytosol_0. 7,8-Diaminononanoate:carbon-dioxide cyclo-ligase (EC 6.3.3.3), encoded by Oleispira_sp._MAG_02__testmultiplegenomes.RAST.CDS.866.
- H2O + O-[S-(6-methoxycarbonylhexanoyl)pantetheine-4'-phosphoryl]-L-serine(1-) residue ⇌ Methanol + 7-Hydroxy-7-oxoheptanoyl-[acyl-carrier protein] in the cytosol_0. pimelyl acyl carrier protein methyl ester hydrolase (EC 3.1.1.85), encoded by Oleispira_sp._MAG_02__testmultiplegenomes.RAST.CDS.865.

Genes: Oleispira_sp._MAG_02__testmultiplegenomes.RAST.CDS.2068, Oleispira_sp._MAG_02__testmultiplegenomes.RAST.CDS.866, Oleispira_sp._MAG_02__testmultiplegenomes.RAST.CDS.412, Oleispira_sp._MAG_02__testmultiplegenomes.RAST.CDS.865